Organism: Neiella litorisoli. Proteins placed by automatic annotation (unreviewed entries).

Sub-pathway: L-threonine from L-aspartate
Step 1 of 5: aspartate kinase (EC 2.7.2.4). Genes: IC617_06970 (A0A8J6QGS4)
  L-aspartate + ATP = 4-phospho-L-aspartate + ADP [RHEA:23776]
Step 1 of 5: aspartate kinase (EC 2.7.2.4); homoserine dehydrogenase (EC 1.1.1.3). Genes: thrA (IC617_14230, A0A8J6QRT8), metL (IC617_15915, A0A8J6UQC6)
  L-aspartate + ATP = 4-phospho-L-aspartate + ADP [RHEA:23776]
  L-homoserine + NAD(+) = L-aspartate 4-semialdehyde + NADH + H(+) [RHEA:15757]
  L-homoserine + NADP(+) = L-aspartate 4-semialdehyde + NADPH + H(+) [RHEA:15761]
Step 2 of 5: aspartate-semialdehyde dehydrogenase (EC 1.2.1.11). Genes: asd (IC617_07670, A0A8J6QRE4), asd (IC617_12645, A0A8J6QVC0)
  L-aspartate 4-semialdehyde + phosphate + NADP(+) = 4-phospho-L-aspartate + NADPH + H(+) [RHEA:24284]
Step 4 of 5: homoserine kinase (EC 2.7.1.39). Genes: thrB (IC617_14225, A0A8J6QIF2)
  L-homoserine + ATP = O-phospho-L-homoserine + ADP + H(+) [RHEA:13985]
Step 5 of 5: threonine synthase (EC 4.2.3.1). Genes: thrC (IC617_14220, A0A8J6QTG1)
  O-phospho-L-homoserine + H2O = L-threonine + phosphate [RHEA:10840]

Pathway: L-threonine biosynthesis (amino-acid biosynthesis) in Neiella litorisoli.
